# Phenazine biosynthesis - Acidimicrobium ferrooxidans
KEGG pathway afo00405
Organism: Acidimicrobium ferrooxidans (Prokaryotes > Bacteria > Actinomycetota > Acidimicrobium)
Projected from a reference pathway through KEGG orthologs, so not all of it need apply to this organism.
Only part of this genome's gene assignments is listed here.
Class: Metabolism > Biosynthesis of other secondary metabolites

Reactions:
  Chorismate => Anthranilate. Chorismate + L-Glutamine <=> Anthranilate + Pyruvate + L-Glutamate (R00986, EC 4.1.3.27). Catalysed by anthranilate synthase component I: Afer_1103; anthranilate synthase component II: Afer_0086.
